Organism: Raineyella fluvialis. Proteins placed by automatic annotation (unreviewed entries).

Sub-pathway: L-leucine from 3-methyl-2-oxobutanoate
Step 1 of 4: 2-isopropylmalate synthase (EC 2.3.3.13). Genes: leuA (Rai3103_12480, A0A5Q2FD87)
  3-methyl-2-oxobutanoate + acetyl-CoA + H2O = (2S)-2-isopropylmalate + CoA + H(+) [RHEA:21524]
Step 2 of 4: 3-isopropylmalate dehydratase (EC 4.2.1.33). Genes: leuD (Rai3103_15645, A0A5Q2FD02), leuC (Rai3103_15650, A0A5Q2FI20)
  (2R,3S)-3-isopropylmalate = (2S)-2-isopropylmalate [RHEA:32287]
Step 3 of 4: 3-isopropylmalate dehydrogenase (EC 1.1.1.85). Genes: leuB (Rai3103_15750, A0A5Q2FKG6)
  (2R,3S)-3-isopropylmalate + NAD(+) = 4-methyl-2-oxopentanoate + CO2 + NADH [RHEA:32271]
Step 4 of 4: branched-chain-amino-acid transaminase (EC 2.6.1.42). Genes: Rai3103_15745 (A0A5Q2FJK1)
  L-valine + 2-oxoglutarate = 3-methyl-2-oxobutanoate + L-glutamate [RHEA:24813]
  L-leucine + 2-oxoglutarate = 4-methyl-2-oxopentanoate + L-glutamate [RHEA:18321]
  L-isoleucine + 2-oxoglutarate = (S)-3-methyl-2-oxopentanoate + L-glutamate [RHEA:24801]

Pathway: L-leucine biosynthesis (amino-acid biosynthesis) in Raineyella fluvialis.
